Organism: Starkeya novella DSM 506, genome GCF_000092925.1 (Alphaproteobacteria); 7 of 16 orthologous groups of one pathway present.

- RpoA, DNA-directed RNA polymerase, alpha subunit/40 kD subunit (COG0202): SNOV_RS07355 (WP_013166286.1, 338 aa)
- RpoB, DNA-directed RNA polymerase, beta subunit/140 kD subunit (COG0085): SNOV_RS07185 (WP_013166253.1, 1376 aa)
- RpoC, DNA-directed RNA polymerase, beta' subunit/160 kD subunit (COG0086): SNOV_RS07190 (WP_013166254.1, 1396 aa)
- RpoD, DNA-directed RNA polymerase, sigma subunit (sigma70/sigma32) (COG0568): SNOV_RS11720 (WP_013167148.1, 666 aa), SNOV_RS13380 (WP_013167481.1, 303 aa), SNOV_RS18355 (WP_013168466.1, 293 aa)
- RpoE, DNA-directed RNA polymerase specialized sigma subunit, sigma24 family (COG1595): SNOV_RS00265 (WP_013164893.1, 267 aa), SNOV_RS00275 (WP_013164895.1, 183 aa), SNOV_RS04970 (WP_041782888.1, 172 aa), SNOV_RS10875 (WP_013166978.1, 181 aa), SNOV_RS16200 (WP_013168041.1, 172 aa), SNOV_RS18090 (WP_013168415.1, 164 aa), SNOV_RS19790 (WP_013168746.1, 189 aa)
- RpoN, DNA-directed RNA polymerase specialized sigma subunit, sigma54 homolog (COG1508): SNOV_RS01785 (WP_013165190.1, 532 aa)
- RpoZ, DNA-directed RNA polymerase, subunit K/omega (COG1758): SNOV_RS08145 (WP_013166438.1, 129 aa)
Not found in this genome: RpoE (COG3343), RpoEps (COG5503), RpoF (COG1460), FliA (COG1191), RPB5 (COG2012), RPB7 (COG1095), RPB9 (COG1594), RPB11 (COG1761), RPC10 (COG1996)

Pathway or system: RNA polymerase.
